# Nitrogen metabolism - Desulfomonile tiedjei
KEGG pathway dti00910
Organism: Desulfomonile tiedjei (Prokaryotes > Bacteria > Thermodesulfobacteriota > Desulfomonile)
The steps and any description are KEGG's general ones. This genome's genes are matched to them by orthology.
Class: Metabolism > Energy metabolism

The biological process of the nitrogen cycle is a complex interplay among many microorganisms catalyzing different reactions, where nitrogen is found in various oxidation states ranging from +5 in nitrate to -3 in ammonia. The core nitrogen cycle involves four reduction pathways and two oxidation pathways. Nitrogen fixation is the process of reducing atmospheric molecular nitrogen to ammonia, a biologically useful reduced form incorporated into amino acids and other vital compounds. The ability of fixing atmospheric nitrogen by the nitrogenase enzyme complex is present in restricted prokaryotes (diazotrophs). The other reduction pathways are assimilatory nitrate reduction and dissimilatory nitrate reduction both for conversion to ammonia, and denitrification. Denitrification is a respiration in which nitrate or nitrite is reduced as a terminal electron acceptor under low oxygen or anoxic conditions, producing gaseous nitrogen compounds (N2, NO and N2O) to the atmosphere. The two oxidation pathways are nitrification and anaerobic ammonium oxidation (anammox). Nitrification is the oxidation of ammonia (NH3) with oxygen into nitrite followed by the oxidation of nitrite into nitrate. The first step is performed by ammonia-oxidizing microorganisms (e.g., Nitrosomonas and Nitrosococcus) and the second step by nitrite-oxidizing microorganisms (e.g., Nitrobacter). Anammox is a biochemical process of oxidizing ammonium (NH4+) into dinitrogen gas (N2) using nitrite as an electron acceptor. It occurs in the anammoxosome, a membrane bound compartment inside the cytoplasm, of anammox bacteria (e.g., Planctomycetes).

[Genes]
  Desti_0198: ABC-type nitrate/sulfonate/bicarbonate transport system, periplasmic component [K15576]
  Desti_0197: ABC-type nitrate/sulfonate/bicarbonate transport system, permease component [K15577]
  Desti_0196: nitrate transport ATP-binding subunits [K15578; EC 7.3.2.4]

[Compounds on the reference map, across all species]
Oxygen; CO2; Ammonia; L-Glutamate; Formate; L-Glutamine; Nitrite; Carbamoyl phosphate; Hydroxylamine; Nitrate; HCO3-; Formamide; Nitric oxide; Nitrogen; Nitrile; Nitrous oxide; Cyanate; Carbamate; Hydrazine; Nitroalkane

[Modules complete in this genome]
  Nitrogen fixation, nitrogen => ammonia (M00175)

[Related pathways]
  Arginine biosynthesis; Alanine, aspartate and glutamate metabolism; Cyanoamino acid metabolism; Glyoxylate and dicarboxylate metabolism; Methane metabolism; Other carbon fixation pathways
